L-homocysteine biosynthesis in Streptomyces griseoaurantiacus

Class: Amino-acid biosynthesis. Proteins placed by automatic annotation (unreviewed entries).

Sub-pathway: L-homocysteine from S-adenosyl-L-homocysteine
Step 1 of 1: adenosylhomocysteinase (EC 3.13.2.1). Genes: ahcY (OHN36_20045, A0A1G7UW43)
  S-adenosyl-L-homocysteine + H2O = L-homocysteine + adenosine [RHEA:21708]
